Peptidoglycan recycling in Neptunomonas japonica JAMM 1380

Class: Cell wall biogenesis. Proteins placed by automatic annotation (unreviewed entries).

Member: anhydro-N-acetylmuramic acid kinase (EC 2.7.1.170). Genes: anmK (NEJAP_3585, A0A7R6PL06)
  1,6-anhydro-N-acetyl-beta-muramate + ATP + H2O = N-acetyl-D-muramate 6-phosphate + ADP + H(+) [RHEA:24952]
Member: UDP-N-acetylmuramate L-alanyl-gamma-D-glutamyl-meso-2,6-diaminoheptanedioate ligase (EC 6.3.2.45). Genes: mpl (NEJAP_2886, A0A7R6SWW0)
  UDP-N-acetyl-alpha-D-muramate + L-alanyl-gamma-D-glutamyl-meso-2,6-diaminopimelate + ATP = UDP-N-acetyl-alpha-D-muramoyl-L-alanyl-gamma-D-glutamyl-meso-2,6-diaminopimelate + ADP + phosphate + H(+) [RHEA:29563]
Other members. Genes: nagZ (NEJAP_2161, A0A7R6PA83)
